Glycogen biosynthesis in Anaerotignum neopropionicum

Class: Glycan biosynthesis. Proteins placed by automatic annotation (unreviewed entries).

Member: glucose-1-phosphate adenylyltransferase (EC 2.7.7.27). Genes: glgC_1 (CLNEO_27970, A0A136WBF5)
  alpha-D-glucose 1-phosphate + ATP + H(+) = ADP-alpha-D-glucose + diphosphate [RHEA:12120]
Member: starch synthase (EC 2.4.1.21). Genes: glgA (CLNEO_29060, A0A136WB08)
  [(1->4)-alpha-D-glucosyl](n) + ADP-alpha-D-glucose = [(1->4)-alpha-D-glucosyl](n+1) + ADP + H(+) [RHEA:18189]
Other members. Genes: glgB (CLNEO_05810, A0A136WIZ9)
